MapMan bin: DNA damage response
Species: Physcomitrium patens
Database: MapMan bin assignment (PLAZA 5.0)
Identifier: 14
Child terms with annotated genes: DNA damage response > DNA damage sensing and signalling (10); DNA damage response > DNA-protein crosslink (DPC) repair (2); DNA damage response > DNA repair polymerase activities (9); DNA damage response > homologous recombination repair (HR) (31); DNA damage response > nonhomologous end-joining (NHEJ) repair (7); DNA damage response > base excision repair (BER) (26); DNA damage response > nucleotide excision repair (NER) (30); DNA damage response > mismatch repair (MMR) (7); DNA damage response > interstrand crosslink (ICL) repair (2); DNA damage response > photoreactivation (2)

DNA damage response > DNA damage sensing and signalling (10):
- LOC112274382 (serine/threonine-protein kinase ATM)
- LOC112280182 (uncharacterized LOC112280182)
- LOC112281958 (uncharacterized LOC112281958)
- LOC112283470 (serine/threonine-protein kinase ATR)
- LOC112284370 (uncharacterized LOC112284370)
- LOC112286104 (uncharacterized LOC112286104)
- LOC112286178 (cell cycle checkpoint protein RAD17)
- LOC112287480 (uncharacterized LOC112287480)
- LOC112292514 (uncharacterized LOC112292514)
- Pp3c19_810

DNA damage response > DNA-protein crosslink (DPC) repair (2):
LOC112282321, LOC112287237

DNA damage response > DNA repair polymerase activities (9):
LOC112290989, LOC112275095, LOC112284521, LOC112285845, LOC112280804, LOC112292860, LOC112282523, LOC112274842, LOC112280805

DNA damage response > homologous recombination repair (HR) (31):
- LOC112273493 (uncharacterized LOC112273493)
- LOC112275217 (E3 SUMO-protein ligase MMS21)
- LOC112275500 (DNA repair protein RAD51 homolog 4)
- LOC112275664 (uncharacterized LOC112275664)
- LOC112275894 (uncharacterized LOC112275894)
- LOC112276251 (exonuclease 1)
- LOC112276684 (double-strand break repair protein MRE11)
- LOC112276820 (structural maintenance of chromosomes protein 5)
- LOC112278375 (non-structural maintenance of chromosomes element 4 homolog A)
- LOC112278392 (uncharacterized LOC112278392)
- LOC112279183 (DNA repair protein XRCC2 homolog)
- LOC112280795 (nibrin homolog)
- LOC112281289 (uncharacterized LOC112281289)
- LOC112281548 (uncharacterized LOC112281548)
- LOC112283211 (uncharacterized LOC112283211)
- LOC112284278 (uncharacterized LOC112284278)
- LOC112285090 (DNA repair protein RAD51 homolog B)
- LOC112285404 (exonuclease 1)
- LOC112285693 (uncharacterized LOC112285693)
- LOC112287857 (DNA repair protein RAD50)
- LOC112288500 (structural maintenance of chromosomes protein 6B)
- LOC112288803 (DNA repair protein RAD51 homolog B)
- LOC112290358 (negative regulator of systemic acquired resistance SNI1)
- LOC112292163 (uncharacterized LOC112292163)
- LOC112293510 (uncharacterized LOC112293510)
- Pp3c11_4990
- Pp3c20_12000
- Pp3c25_15290
- Pp3c25_2940
- Pp3c6_24500
- Pp3c7_24750

DNA damage response > nonhomologous end-joining (NHEJ) repair (7):
LOC112295430, LOC112289614, Pp3c1_38430, LOC112275165, LOC112280095, LOC112291880, LOC112291661

DNA damage response > base excision repair (BER) (26):
LOC112276785, Pp3c13_20200, Pp3c16_12590, LOC112274536, LOC112280005, LOC112291522, Pp3c16_10730, Pp3c16_6060, Pp3c13_20209, Pp3c1_280, LOC112275825, Pp3c1_10590, Pp3c11_15750, LOC112283208, LOC112294403, LOC112285495, LOC112291687, Pp3c15_19430, Pp3c9_12680, LOC112293771, LOC112294121, LOC112288818, LOC112292451, LOC112292136, Pp3s67_100,
LOC112276680

DNA damage response > nucleotide excision repair (NER) (30):
- LOC112273411 (general transcription and DNA repair factor IIH subunit TFB4)
- LOC112275101 (WD repeat-containing protein ATCSA-1)
- LOC112275171 (DNA repair protein RAD4)
- LOC112276815 (general transcription factor IIH subunit 2)
- LOC112277742 (general transcription and DNA repair factor IIH subunit TFB1-1)
- LOC112279971 (general transcription and DNA repair factor IIH subunit TFB2)
- LOC112280212 (caltractin)
- LOC112280405 (UV-stimulated scaffold protein A homolog)
- LOC112281794 (caltractin)
- LOC112282446 (cyclin-H1-1)
- LOC112283862 (general transcription and DNA repair factor IIH helicase/translocase subunit XPB1)
- LOC112283880 (DNA excision repair protein ERCC-1)
- LOC112284607 (ubiquitin C-terminal hydrolase 12)
- LOC112285242 (uncharacterized LOC112285242)
- LOC112285391 (protein DAMAGED DNA-BINDING 2)
- LOC112286784 (DNA damage-binding protein 1)
- LOC112288023 (general transcription and DNA repair factor IIH helicase subunit XPD)
- LOC112288260 (DNA repair protein UVH3)
- LOC112288942 (ubiquitin C-terminal hydrolase 12)
- LOC112289366 (uncharacterized LOC112289366)
- LOC112290062 (cyclin-dependent kinase D-2)
- LOC112290977 (cyclin-dependent kinase D-1)
- LOC112292331 (DNA excision repair protein CSB)
- LOC112292408 (DNA damage-binding protein 1a)
- LOC112292428 (ubiquitin C-terminal hydrolase 13)
- LOC112292450 (general transcription and DNA repair factor IIH subunit TFB5)
- LOC112294932 (cyclin-dependent kinase D-2)
- LOC112295634 (DNA repair endonuclease UVH1)
- Pp3c16_18520
- Pp3c27_2950

DNA damage response > mismatch repair (MMR) (7):
LOC112286571 LOC112287819 LOC112273630 Pp3c2_16228 LOC112275272 Pp3c2_16220 LOC112285709

DNA damage response > interstrand crosslink (ICL) repair (2):
LOC112287422, LOC112282071

DNA damage response > photoreactivation (2):
- LOC112282010 (deoxyribodipyrimidine photo-lyase)
- LOC112275168 ((6-4)DNA photolyase)
